MapMan bin: Coenzyme metabolism > prenylquinone biosynthesis > plastoquinone biosynthesis > MSBQ-methyltransferase (APG1)
Species: Acer truncatum
Database: MapMan bin assignment (PLAZA 5.0)
Identifier: 7.8.4.2
Parent bin: Coenzyme metabolism > prenylquinone biosynthesis > plastoquinone biosynthesis

Genes assigned to this bin (2):
- Atru.chr5.1533
- Atru.chr4.2322
